Isopentenyl diphosphate biosynthesis via DXP pathway in Roseateles depolymerans

Class: Isoprenoid biosynthesis. Proteins placed by automatic annotation (unreviewed entries).

Sub-pathway: isopentenyl diphosphate from 1-deoxy-D-xylulose 5-phosphate
Step 1 of 6: 1-deoxy-D-xylulose-5-phosphate reductoisomerase (EC 1.1.1.267). Genes: dxr (RD2015_1512, A0A0U3MBF1)
  2-C-methyl-D-erythritol 4-phosphate + NADP(+) = 1-deoxy-D-xylulose 5-phosphate + NADPH + H(+) [RHEA:13717]
Step 2 of 6: 2-C-methyl-D-erythritol 4-phosphate cytidylyltransferase (EC 2.7.7.60). Genes: ispD (RD2015_3396, A0A0U3MGN4)
  2-C-methyl-D-erythritol 4-phosphate + CTP + H(+) = 4-CDP-2-C-methyl-D-erythritol + diphosphate [RHEA:13429]
Step 3 of 6: 4-(cytidine 5'-diphospho)-2-C-methyl-D-erythritol kinase (EC 2.7.1.148). Genes: ispE (RD2015_1098, A0A0U3LL20)
  4-CDP-2-C-methyl-D-erythritol + ATP = 4-CDP-2-C-methyl-D-erythritol 2-phosphate + ADP + H(+) [RHEA:18437]
Step 4 of 6: 2-C-methyl-D-erythritol 2,4-cyclodiphosphate synthase (EC 4.6.1.12). Genes: ispF (RD2015_3394, A0A0U3N6M8)
  4-CDP-2-C-methyl-D-erythritol 2-phosphate = 2-C-methyl-D-erythritol 2,4-cyclic diphosphate + CMP [RHEA:23864]
Step 5 of 6: (E)-4-hydroxy-3-methylbut-2-enyl-diphosphate synthase (flavodoxin) (EC 1.17.7.3). Genes: ispG (RD2015_1489, A0A0U3CX97)
  (2E)-4-hydroxy-3-methylbut-2-enyl diphosphate + oxidized [flavodoxin] + H2O + 2 H(+) = 2-C-methyl-D-erythritol 2,4-cyclic diphosphate + reduced [flavodoxin] [RHEA:43604]
Step 6 of 6: 4-hydroxy-3-methylbut-2-enyl diphosphate reductase (EC 1.17.7.4). Genes: ispH (RD2015_3692, A0A0U3MYQ9)
  dimethylallyl diphosphate + 2 oxidized [2Fe-2S]-[ferredoxin] + H2O = (2E)-4-hydroxy-3-methylbut-2-enyl diphosphate + 2 reduced [2Fe-2S]-[ferredoxin] + 2 H(+) [RHEA:24825]
  isopentenyl diphosphate + 2 oxidized [2Fe-2S]-[ferredoxin] + H2O = (2E)-4-hydroxy-3-methylbut-2-enyl diphosphate + 2 reduced [2Fe-2S]-[ferredoxin] + 2 H(+) [RHEA:24488]
